Riboflavin biosynthesis in Paenibacillus silvestris

Class: Cofactor biosynthesis. Proteins placed by automatic annotation (unreviewed entries).

Sub-pathway: 2-hydroxy-3-oxobutyl phosphate from D-ribulose 5-phosphate
Step 1 of 1: 3,4-dihydroxy-2-butanone-4-phosphate synthase (EC 4.1.99.12); GTP cyclohydrolase II (EC 3.5.4.25). Genes: ribBA (GQF01_19710, A0A6L8V290)
  D-ribulose 5-phosphate = (2S)-2-hydroxy-3-oxobutyl phosphate + formate + H(+) [RHEA:18457]
  GTP + 4 H2O = 2,5-diamino-6-hydroxy-4-(5-phosphoribosylamino)-pyrimidine + formate + 2 phosphate + 3 H(+) [RHEA:23704]

Sub-pathway: 5-amino-6-(D-ribitylamino)uracil from GTP
Step 2 of 4: diaminohydroxyphosphoribosylaminopyrimidine deaminase (EC 3.5.4.26); 5-amino-6-(5-phosphoribosylamino)uracil reductase (EC 1.1.1.193). Genes: ribD (GQF01_19700, A0A6L8V1Z0)
  2,5-diamino-6-hydroxy-4-(5-phosphoribosylamino)-pyrimidine + H2O + H(+) = 5-amino-6-(5-phospho-D-ribosylamino)uracil + NH4(+) [RHEA:21868]
  5-amino-6-(5-phospho-D-ribitylamino)uracil + NADP(+) = 5-amino-6-(5-phospho-D-ribosylamino)uracil + NADPH + H(+) [RHEA:17845]

Sub-pathway: riboflavin from 2-hydroxy-3-oxobutyl phosphate and 5-amino-6-(D-ribitylamino)uracil
Step 1 of 2: 6,7-dimethyl-8-ribityllumazine synthase (EC 2.5.1.78). Genes: ribH (GQF01_19715, A0A6L8V1K0)
  (2S)-2-hydroxy-3-oxobutyl phosphate + 5-amino-6-(D-ribitylamino)uracil = 6,7-dimethyl-8-(1-D-ribityl)lumazine + phosphate + 2 H2O + H(+) [RHEA:26152]
